chlorogenic acid biosynthesis I

Organism: Glycine max
Source: SoyCyc table of 20230103 (computationally predicted pathway/genome database)

Reaction steps:
1. L-quinate + (E)-4-coumaroyl-CoA => trans-5-O-(4-coumaroyl)-D-quinate + coenzyme A (EC 2.3.1.133; RXN-2601)
   no enzyme is linked to this step in the database
2. shikimate + (E)-4-coumaroyl-CoA => 4-coumaroylshikimate + coenzyme A (EC 2.3.1.133; 2.3.1.133-RXN)
   enzyme: shikimate O-hydroxycinnamoyltransferase, encoded by Glyma.16G039600, Glyma.16G148300, Glyma.16G180500, Glyma.04G040000, Glyma.04G040200, Glyma.17G171300, Glyma.17G152600, Glyma.20G045800, Glyma.02G254600, Glyma.10G060700, Glyma.10G061300, Glyma.08G003700, Glyma.08G220200, Glyma.08G311600, Glyma.08G311800, Glyma.08G003802, Glyma.08G311900, Glyma.08G312000, Glyma.08G311500, Glyma.01G112900, Glyma.15G241300, Glyma.07G021600, Glyma.11G166800, Glyma.11G166600, Glyma.09G134600, Glyma.13G072000, Glyma.13G371000, Glyma.05G092400, Glyma.14G061800, Glyma.06G041400, Glyma.03G078200, Glyma.18G104000, Glyma.18G113100, Glyma.18G104100, Glyma.18G029900, Glyma.18G059500, Glyma.18G103400, Glyma.18G103500, Glyma.18G103600
3. 4-coumaroylshikimate + NADPH + dioxygen + H+ => 5-O-caffeoylshikimate + NADP+ + H2O (EC 1.14.13.36; RXN-2581)
   no enzyme is linked to this step in the database
4. 5-O-caffeoylshikimate + coenzyme A => (E)-caffeoyl-CoA + shikimate (EC 2.3.1; RXN-2621)
   enzyme: caffeoyl-CoA:shikimate O-(hydroxycinnamoyl)transferase, encoded by Glyma.11G227600, Glyma.03G246600, Glyma.19G244100
5. H+ + trans-5-O-(4-coumaroyl)-D-quinate + dioxygen + NADPH => chlorogenate + H2O + NADP+ (EC 1.14.13.36; 1.14.13.36-RXN)
   no enzyme is linked to this step in the database
   follows step 1
6. chlorogenate + coenzyme A <=> (E)-caffeoyl-CoA + L-quinate (EC 2.3.1; RXN-2622)
   no enzyme is linked to this step in the database
7. S-adenosyl-L-methionine + (E)-caffeoyl-CoA => H+ + feruloyl-CoA + S-adenosyl-L-homocysteine (EC 2.1.1.104; CAFFEOYL-COA-O-METHYLTRANSFERASE-RXN)
   enzyme: caffeoyl-CoA O-methyltransferase, encoded by Glyma.17G171100, Glyma.02G103500, Glyma.08G104000, Glyma.08G030400, Glyma.08G030500, Glyma.08G175700, Glyma.01G187700, Glyma.01G004200, Glyma.15G250900, Glyma.07G214700, Glyma.11G054500, Glyma.05G223400
   follows step 4

Genes (54): Glyma.16G039600, Glyma.16G148300, Glyma.16G180500, Glyma.04G040000, Glyma.04G040200, Glyma.17G171300, Glyma.17G152600, Glyma.20G045800, Glyma.02G254600, Glyma.10G060700, Glyma.10G061300, Glyma.08G003700, Glyma.08G220200, Glyma.08G311600, Glyma.08G311800, Glyma.08G003802, Glyma.08G311900, Glyma.08G312000, Glyma.08G311500, Glyma.01G112900, Glyma.15G241300, Glyma.07G021600, Glyma.11G166800, Glyma.11G166600, Glyma.09G134600, Glyma.13G072000, Glyma.13G371000, Glyma.05G092400, Glyma.14G061800, Glyma.06G041400, Glyma.03G078200, Glyma.18G104000, Glyma.18G113100, Glyma.18G104100, Glyma.18G029900, Glyma.18G059500, Glyma.18G103400, Glyma.18G103500, Glyma.18G103600, Glyma.11G227600, Glyma.03G246600, Glyma.19G244100, Glyma.17G171100, Glyma.02G103500, Glyma.08G104000, Glyma.08G030400, Glyma.08G030500, Glyma.08G175700, Glyma.01G187700, Glyma.01G004200, Glyma.15G250900, Glyma.07G214700, Glyma.11G054500, Glyma.05G223400

Identifier: PWY-6039
Pathway class: Cinnamate Biosynthesis
Linked pathways: (E)-4-coumaroyl-CoA -> phenylpropanoid biosynthesis, initial reactions
Evidence in the reference record: computational

Summary (from the reference record of this pathway):
Chlorogenic acids (CGAs) are a group of soluble phenolic compounds that are produced by a variety of plants, including Coffea canephora (robusta coffee). CGAs include esters formed between certain hydroxycinnamic acids and quinate or its derivative shikimate. The most common CGA compound is 5-caffeoylquinate (5-CQA) [PMID 17333503]. Other main groups of CGAs identified in green coffee beans include other CQA isomers, as well as dicaffeoylquinic and feruloylquinic acid isomers [PMID 12861362]. CGAs fulfil various physiological roles in plants. For example, they are known to be involved in the protection of plants from abiotic stresses such as UV damage and in increased resistance to bacterial infections [PMID 15107863]. Biosynthesis of 5-CQA can be catalyzed by the cytochrome P450 enzyme, CYP98A36. However, that enzyme can only hydroxylate the chlorogenic acid precursor 4-coumaroyl quinate. Another enzyme, CYP98A35, is able to metabolize both 4-coumaroyl quinate and 4-coumaroylshikimate with the same efficiency. CGA biosynthesis and accumulation occurred mainly in the shoot tip and in the phloem of the vascular bundles. The biosynthetic activity of chlorogenic acids was clearly reduced in ripening and ripe seeds, especially in Coffea canephora [PMID 18069248]. An alternate pathway for CGA biosynthesis is described in chlorogenic acid biosynthesis II.
